L-kynurenine degradation in Jiulongibacter sediminis

Class: Amino-acid degradation. Proteins placed by automatic annotation (unreviewed entries).

Sub-pathway: L-alanine and anthranilate from L-kynurenine
Step 1 of 1: kynureninase (EC 3.7.1.3). Genes: AFM12_05280 (A0A0P7C005)
  3-hydroxy-L-kynurenine + H2O = 3-hydroxyanthranilate + L-alanine + H(+) [RHEA:25143]
  L-kynurenine + H2O = anthranilate + L-alanine + H(+) [RHEA:16813]
